RNA degradation - Erysipelothrix sp. HDW6C
KEGG pathway erd03018
Organism: Erysipelothrix sp. HDW6C (Prokaryotes > Bacteria > other Bacillota > Erysipelothrix)
Derived from the reference map by orthology, which does not show that the pathway is active here.
Class: Genetic Information Processing > Folding, sorting and degradation

## Genes
* eno (G7062_04645): phosphopyruvate hydratase [K01689; EC 4.2.1.11]
* pnp (G7062_09035): polyribonucleotide nucleotidyltransferase [K00962; EC 2.7.7.8]
* G7062_08385: DEAD/DEAH box helicase [K11927; EC 5.6.2.7]
* rnr (G7062_03100): ribonuclease R [K12573; EC 3.1.13.1]
* G7062_10880: DEAD/DEAH box helicase [K05592; EC 5.6.2.7]
* G7062_01405: DEAD/DEAH box helicase [K05592; EC 5.6.2.7]
* recQ (G7062_08420): DNA helicase RecQ [K03654; EC 5.6.2.4]
* rny (G7062_06695): ribonuclease Y [K18682; EC 3.1.-.-]
* G7062_06705: ribonuclease J [K12574; EC 3.1.-.-]
* G7062_08460: ribonuclease J [K12574; EC 3.1.-.-]
* G7062_09570: MBL fold metallo-hydrolase [K12574; EC 3.1.-.-]
* pfkA (G7062_07845): 6-phosphofructokinase [K00850; EC 2.7.1.11]
* dnaK (G7062_08150): molecular chaperone DnaK [K04043]
